Pathway: Phenylalanine, tyrosine and tryptophan biosynthesis - Chryseobacterium scophthalmum
KEGG pathway csco00400
Organism: Chryseobacterium scophthalmum (Prokaryotes > Bacteria > Bacteroidota > Chryseobacterium)
The steps and any description are KEGG's general ones. This genome's genes are matched to them by orthology.
Only part of this genome's gene assignments is listed here.
Class: Metabolism > Amino acid metabolism

[Tryptophan biosynthesis, chorismate => tryptophan (module M00023, complete in this genome)]
1) Chorismate => Anthranilate. Chorismate + Ammonia <=> Anthranilate + Pyruvate + H2O (R00985, EC 4.1.3.27). Catalysed by anthranilate synthase component I: ACLB9Y_05465; anthranilate synthase component II: ACLB9Y_05455. Alternatively: Chorismate + L-Glutamine <=> Anthranilate + Pyruvate + L-Glutamate (R00986, EC 4.1.3.27). Catalysed by anthranilate synthase component I: ACLB9Y_05465; anthranilate synthase component II: ACLB9Y_05455.
2) Anthranilate <=> N-(5-Phospho-D-ribosyl)anthranilate. N-(5-Phospho-D-ribosyl)anthranilate + Diphosphate <=> Anthranilate + 5-Phospho-alpha-D-ribose 1-diphosphate (R01073, EC 2.4.2.18). Catalysed by anthranilate phosphoribosyltransferase: trpD (ACLB9Y_05450).
3) N-(5-Phospho-D-ribosyl)anthranilate <=> 1-(2-Carboxyphenylamino)-1-deoxy-D-ribulose 5-phosphate (R03509, EC 5.3.1.24). Catalysed by phosphoribosylanthranilate isomerase: ACLB9Y_05440.
4) 1-(2-Carboxyphenylamino)-1-deoxy-D-ribulose 5-phosphate <=> Indoleglycerol phosphate. 1-(2-Carboxyphenylamino)-1-deoxy-D-ribulose 5-phosphate <=> Indoleglycerol phosphate + CO2 + H2O (R03508, EC 4.1.1.48). Catalysed by indole-3-glycerol phosphate synthase: trpC (ACLB9Y_05445).
5) Indoleglycerol phosphate <=> L-Tryptophan. L-Serine + Indoleglycerol phosphate <=> L-Tryptophan + D-Glyceraldehyde 3-phosphate + H2O (R02722, EC 4.2.1.20). Catalysed by tryptophan synthase alpha chain: trpA (ACLB9Y_05420); tryptophan synthase beta chain: trpB (ACLB9Y_05425).

[Shikimate pathway, phosphoenolpyruvate + erythrose-4P => chorismate (module M00022, partly present)]
1) Phosphoenolpyruvate + D-Erythrose 4-phosphate => 2-Dehydro-3-deoxy-D-arabino-heptonate 7-phosphate. Reaction R01826.
2) 2-Dehydro-3-deoxy-D-arabino-heptonate 7-phosphate => 3-Dehydroquinate. 2-Dehydro-3-deoxy-D-arabino-heptonate 7-phosphate <=> 3-Dehydroquinate + Orthophosphate (R03083, EC 4.2.3.4). Catalysed by 3-dehydroquinate synthase: aroB (ACLB9Y_07530).
3) 3-Dehydroquinate <=> 3-Dehydroshikimate. 3-Dehydroquinate <=> 3-Dehydroshikimate + H2O (R03084, EC 4.2.1.10). Catalysed by 3-dehydroquinate dehydratase II: ACLB9Y_16245.
4) 3-Dehydroshikimate <=> Shikimate. Reaction R02413.
5) Shikimate => Shikimate 3-phosphate. ATP + Shikimate <=> ADP + Shikimate 3-phosphate (R02412, EC 2.7.1.71). Catalysed by shikimate kinase: ACLB9Y_13485.
6) Shikimate 3-phosphate <=> 5-O-(1-Carboxyvinyl)-3-phosphoshikimate. Phosphoenolpyruvate + Shikimate 3-phosphate <=> Orthophosphate + 5-O-(1-Carboxyvinyl)-3-phosphoshikimate (R03460, EC 2.5.1.19). Catalysed by 3-phosphoshikimate 1-carboxyvinyltransferase: ACLB9Y_00115.
7) 5-O-(1-Carboxyvinyl)-3-phosphoshikimate => Chorismate. 5-O-(1-Carboxyvinyl)-3-phosphoshikimate <=> Chorismate + Orthophosphate (R01714, EC 4.2.3.5). Catalysed by chorismate synthase: aroC (ACLB9Y_01780).

[Phenylalanine biosynthesis, chorismate => phenylpyruvate => phenylalanine (module M00024, partly present)]
1) Chorismate <=> Prephenate (R01715, EC 5.4.99.5). Catalysed by chorismate mutase: ACLB9Y_07090.
2) Prephenate => Phenylpyruvate. Prephenate <=> Phenylpyruvate + H2O + CO2 (R01373, EC 4.2.1.51). Catalysed by prephenate dehydratase: pheA (ACLB9Y_09325).
3) Phenylpyruvate <=> L-Phenylalanine. L-Phenylalanine + 2-Oxoglutarate <=> Phenylpyruvate + L-Glutamate (R00694, EC 2.6.1.1, 2.6.1.9). Catalysed by aspartate aminotransferase: ACLB9Y_02070, ACLB9Y_07220, ACLB9Y_08200; histidinol-phosphate aminotransferase: hisC (ACLB9Y_07650).

[Tyrosine biosynthesis, chorismate => HPP => tyrosine (module M00025, partly present)]
1) Chorismate <=> Prephenate. Reaction R01715 (ACLB9Y_07090), as in step 1 of module M00024.
2) Prephenate <=> 3-(4-Hydroxyphenyl)pyruvate. Prephenate + NAD+ <=> 3-(4-Hydroxyphenyl)pyruvate + CO2 + NADH + H+ (R01728, EC 1.3.1.12). Catalysed by prephenate dehydrogenase: ACLB9Y_11825.
3) 3-(4-Hydroxyphenyl)pyruvate <=> L-Tyrosine. L-Tyrosine + 2-Oxoglutarate <=> 3-(4-Hydroxyphenyl)pyruvate + L-Glutamate (R00734, EC 2.6.1.1, 2.6.1.9). Catalysed by aspartate aminotransferase: ACLB9Y_02070, ACLB9Y_07220, ACLB9Y_08200; histidinol-phosphate aminotransferase: hisC.

[Further reactions]
  L-Arogenate => L-Phenylalanine. L-Arogenate <=> L-Phenylalanine + H2O + CO2 (R00691, EC 4.2.1.51). Catalysed by prephenate dehydratase: pheA.
  Indoleglycerol phosphate <=> Indole. Indoleglycerol phosphate <=> Indole + D-Glyceraldehyde 3-phosphate (R02340, EC 4.2.1.20). Catalysed by tryptophan synthase alpha chain: trpA; tryptophan synthase beta chain: trpB.
  Indole => L-Tryptophan. L-Serine + Indole <=> L-Tryptophan + H2O (R00674, EC 4.2.1.20). Catalysed by tryptophan synthase alpha chain: trpA; tryptophan synthase beta chain: trpB.

[Modules complete in this genome]
  Tryptophan biosynthesis, chorismate => tryptophan (M00023)
